Cell wall organisation > hemicellulose > arabinogalactan
Triticum dicoccoides, MapMan bin assignment (PLAZA 5.0)

Identifier: 21.2.5
Parent bin: Cell wall organisation > hemicellulose
Child terms with annotated genes: Cell wall organisation > hemicellulose > arabinogalactan > biosynthesis (25); Cell wall organisation > hemicellulose > arabinogalactan > modification (7)

Cell wall organisation > hemicellulose > arabinogalactan > biosynthesis (25):
TRIDC7BG001900, TRIDC3AG053390, TRIDC1AG049520, TRIDC7AG044280, TRIDC7BG040010, TRIDC3BG061950, TRIDC5BG000420, LOC119315420, LOC119316877, TRIDC6BG038080, LOC119330336, TRIDC7AG013380, LOC119309940, LOC119330564, TRIDC5AG000150, LOC119368009, LOC119307465, TRIDC1BG056230, TRIDC1BG022050, TRIDC7BG057230, LOC119301792, TRIDC5BG022360, TRIDC6BG024600, LOC119302413, LOC119277672

Cell wall organisation > hemicellulose > arabinogalactan > modification (7):
- LOC119291331 (uncharacterized LOC119291331)
- TRIDC1BG011540
- LOC119364291 (uncharacterized LOC119364291)
- TRIDC3BG050660
- LOC119284816 (uncharacterized LOC119284816)
- TRIDC5BG022940
- LOC119269115 (uncharacterized LOC119269115)
